NAD(+) biosynthesis in Corynebacterium mustelae

Class: Cofactor biosynthesis. Proteins placed by automatic annotation (unreviewed entries).

Sub-pathway: nicotinate D-ribonucleotide from nicotinate
Step 1 of 1: nicotinate phosphoribosyltransferase (EC 6.3.4.21). Genes: pncB1 (CMUST_12535, A0A0G3H6R8)
  5-phospho-alpha-D-ribose 1-diphosphate + nicotinate + ATP + H2O = nicotinate beta-D-ribonucleotide + ADP + phosphate + diphosphate [RHEA:36163]

Sub-pathway: deamido-NAD(+) from nicotinate D-ribonucleotide
Step 1 of 1: nicotinate-nucleotide adenylyltransferase (EC 2.7.7.18). Genes: nadD (CMUST_12050, A0A0G3H000)
  nicotinate beta-D-ribonucleotide + ATP + H(+) = deamido-NAD(+) + diphosphate [RHEA:22860]

Sub-pathway: NAD(+) from deamido-NAD(+) (ammonia route)
Step 1 of 1: NAD(+) synthase (EC 6.3.1.5). Genes: nadE (CMUST_12600, A0A0G3H247)
  deamido-NAD(+) + NH4(+) + ATP = AMP + diphosphate + NAD(+) + H(+) [RHEA:21188]
